Pentose phosphate pathway in Ameyamaea chiangmaiensis

Class: Carbohydrate degradation. Proteins placed by automatic annotation (unreviewed entries).

Sub-pathway: D-ribose 5-phosphate from D-ribulose 5-phosphate (non-oxidative stage)
Step 1 of 1: ribose-5-phosphate isomerase (EC 5.3.1.6). Genes: rpiA (HUK82_01205, A0A850P5S6)
  aldehydo-D-ribose 5-phosphate = D-ribulose 5-phosphate [RHEA:14657]

Sub-pathway: D-glyceraldehyde 3-phosphate and beta-D-fructose 6-phosphate from D-ribose 5-phosphate and D-xylulose 5-phosphate (non-oxidative stage)
Step 2 of 3: transaldolase (EC 2.2.1.2). Genes: tal (HUK82_01175, A0A850P5G1), tal (HUK82_01045, A0A850P828)
  D-sedoheptulose 7-phosphate + D-glyceraldehyde 3-phosphate = D-erythrose 4-phosphate + beta-D-fructose 6-phosphate [RHEA:17053]

Sub-pathway: D-ribulose 5-phosphate from D-glucose 6-phosphate (oxidative stage)
Step 1 of 3: glucose-6-phosphate dehydrogenase (NADP(+)) (EC 1.1.1.49); glucose-6-phosphate dehydrogenase [NAD(P)(+)] (EC 1.1.1.363). Genes: zwf (HUK82_01185, A0A850P9D2), zwf (HUK82_11220, A0A850PAP0), zwf (HUK82_13710, A0A850PJY9)
  D-glucose 6-phosphate + NADP(+) = 6-phospho-D-glucono-1,5-lactone + NADPH + H(+) [RHEA:15841]
Step 2 of 3: 6-phosphogluconolactonase (EC 3.1.1.31). Genes: pgl (HUK82_01200, A0A850P863)
  6-phospho-D-glucono-1,5-lactone + H2O = 6-phospho-D-gluconate + H(+) [RHEA:12556]

Not placed at a step:
Other members. Genes: gnd (HUK82_01180, A0A850P913)
